Guanine degradation in Clostridium carboxidivorans P7

Class: Purine metabolism. Proteins placed by automatic annotation (unreviewed entries).

Sub-pathway: xanthine from guanine
Step 1 of 1: guanine deaminase (EC 3.5.4.3). Genes: CcarbDRAFT_2104 (C6PTI7)
  guanine + H2O + H(+) = xanthine + NH4(+) [RHEA:14665]
